MapMan bin: RNA biosynthesis > RNA polymerase II-dependent transcription > transcription co-activation > SAGA complex > SPT recruitment module > component SPT20/ADA5
Species: Miscanthus sinensis
Database: MapMan bin assignment (PLAZA 5.0)
Identifier: 15.3.4.3.3.3
Parent bin: RNA biosynthesis > RNA polymerase II-dependent transcription > transcription co-activation > SAGA complex > SPT recruitment module

Genes assigned to this bin (2):
- Misin01G235800
- Misin02G227000
